Target: DCP2
Organism: Homo sapiens
Evidence: text mining, prediction, high-throughput screens or automatic expansion of pathway diagrams; not curated as such by hand
Identifier: Q8IU60
Protein name: m7GpppN-mRNA hydrolase

Text-mined or predicted regulation:
E2F4 (Transcription factor E2F4) regulates transcription of DCP2 [HTRIdb, PAZAR, DoRothEA confidence D; PMID 17531812]
Transcription factors without a cited paper, each regulates transcription of DCP2: CEBPA, CTCF, E2F1, ETS1, FOS, FOXA1, GATA3, HNF4A, STAT1, TFAP2C [PAZAR, DoRothEA confidence D]; HNF1B, JUNB, KLF6, MYBL2, NFKB2, NR5A2, RFX5 [ReMap, DoRothEA confidence D]; TCF4 [ENCODE-distal]